Path2Models BMID000000140964: Fatty acid degradation
Organism: Vitis vinifera
31 reactions and 40 genes.
The model assigns no subsystems; reactions are grouped by the KEGG pathway of their KEGG reaction, so a group may be only a fragment of its pathway. Arrows are two-way because the pipeline did not curate directions.

1. (S)-3-Hydroxybutanoyl-CoA hydro-lyase (MNXR1863_i), EC 4.2.1.-, 4.2.1.116, 4.2.1.17, 4.2.1.55
   H2O + crotonoyl-CoA(4-) ⇌ (S)-3-hydroxybutanoyl-CoA(4-)  (intracellular)
   Genes: LOC100244762 or LOC100245687

2. (S)-3-Hydroxybutanoyl-CoA:NAD+ oxidoreductase (MNXR2899_i), EC 1.1.1.157, 1.1.1.211, 1.1.1.35
   H(+) + NADH(2-) + acetoacetyl-CoA(4-) ⇌ (S)-3-hydroxybutanoyl-CoA(4-) + NAD(+)  (intracellular)
   Genes: LOC100244762 or LOC100245687 or LOC100246999

3. (S)-hydroxyhexanoyl-CoA:NAD+ oxidoreductase (MNXR2901_i), EC 1.1.1.211, 1.1.1.35
   H(+) + NADH(2-) + 3-oxohexanoyl-CoA ⇌ (S)-3-hydroxyhexanoyl-CoA + NAD(+)  (intracellular)
   Genes: LOC100244762 or LOC100245687

4. (S)-Hydroxyhexanoyl-CoA hydro-lyase (MNXR1866_i), EC 4.2.1.-, 4.2.1.17, 4.2.1.74
   H2O + trans-hex-2-enoyl-CoA ⇌ (S)-3-hydroxyhexanoyl-CoA  (intracellular)
   Genes: LOC100244762 or LOC100245687

5. (S)-hydroxyoctanoyl-CoA:NAD+ oxidoreductase (MNXR2902_i), EC 1.1.1.211, 1.1.1.35
   H(+) + NADH(2-) + 3-oxooctanoyl-CoA ⇌ (S)-3-hydroxyoctanoyl-CoA + NAD(+)  (intracellular)
   Genes: LOC100244762 or LOC100245687

6. (S)-Hydroxyoctanoyl-CoA hydro-lyase (MNXR1867_i), EC 4.2.1.17, 4.2.1.74
   H2O + trans-oct-2-enoyl-CoA ⇌ (S)-3-hydroxyoctanoyl-CoA  (intracellular)
   Genes: LOC100244762 or LOC100245687

7. (S)-hydroxydecanoyl-CoA:NAD+ oxidoreductase (MNXR2903_i), EC 1.1.1.211, 1.1.1.35
   H(+) + NADH(2-) + 3-oxodecanoyl-CoA ⇌ (S)-3-hydroxydecanoyl-CoA + NAD(+)  (intracellular)
   Genes: LOC100244762 or LOC100245687

8. (S)-Hydroxydecanoyl-CoA hydro-lyase (MNXR1868_i), EC 4.2.1.17, 4.2.1.74
   H2O + trans-dec-2-enoyl-CoA ⇌ (S)-3-hydroxydecanoyl-CoA  (intracellular)
   Genes: LOC100244762 or LOC100245687

9. (S)-3-hydroxydodecanoyl-CoA:NAD+ oxidoreductase (MNXR2904_i), EC 1.1.1.211, 1.1.1.35
   H(+) + NADH(2-) + 3-oxolauroyl-CoA ⇌ (S)-3-hydroxylauroyl-CoA + NAD(+)  (intracellular)
   Genes: LOC100244762 or LOC100245687

10. (S)-3-Hydroxydodecanoyl-CoA hydro-lyase (MNXR1869_i), EC 4.2.1.17, 4.2.1.74
   H2O + trans-dodec-2-enoyl-CoA(4-) ⇌ (S)-3-hydroxylauroyl-CoA  (intracellular)
   Genes: LOC100244762 or LOC100245687

11. primary_alcohol:NAD+ oxidoreductase (MNXR5765_i), EC 1.1.1.1, 1.1.1.71
   H(+) + NADH(2-) + aldehyde ⇌ NAD(+) + a primary alcohol  (intracellular)
   Genes: ADH1 or ADH2 or ADH3 or LOC100245520 or ADH2 or LOC100254635 or LOC100255814 or LOC100256495 or LOC100258412 or LOC100259248 or LOC100264420 or LOC100255814

12. (S)-3-Hydroxytetradecanoyl-CoA:NAD+ oxidoreductase (MNXR2905_i), EC 1.1.1.211, 1.1.1.35
   H(+) + NADH(2-) + 3-oxotetradecanoyl-CoA ⇌ (S)-3-hydroxytetradecanoyl-CoA + NAD(+)  (intracellular)
   Genes: LOC100244762 or LOC100245687

13. (S)-3-Hydroxytetradecanoyl-CoA hydro-lyase (MNXR1870_i), EC 4.2.1.17, 4.2.1.74
   H2O + trans-tetradec-2-enoyl-CoA ⇌ (S)-3-hydroxytetradecanoyl-CoA  (intracellular)
   Genes: LOC100244762 or LOC100245687

14. Aldehyde:NAD+ oxidoreductase (MNXR5569_i), EC 1.2.1.3, 1.2.1.5
   H2O + aldehyde + NAD(+) ⇌ 2 H(+) + NADH(2-) + fatty acid anion  (intracellular)
   Genes: LOC100247106 or LOC100248915 or LOC100252622 or LOC100253650 or LOC100259296 or LOC100261802 or LOC100262043 or LOC100266331 or LOC100267386

15. (S)-3-Hydroxyhexadecanoyl-CoA:NAD+ oxidoreductase (MNXR2906_i), EC 1.1.1.211, 1.1.1.35
   H(+) + NADH(2-) + 3-oxopalmitoyl-CoA(4-) ⇌ NAD(+) + (S)-3-hydroxypalmitoyl-CoA  (intracellular)
   Genes: LOC100244762 or LOC100245687

16. (S)-3-Hydroxyhexadecanoyl-CoA hydro-lyase (MNXR1871_i), EC 4.2.1.17, 4.2.1.74
   H2O + (E)-hexadec-2-enoyl-CoA ⇌ (S)-3-hydroxypalmitoyl-CoA  (intracellular)
   Genes: LOC100244762 or LOC100245687

17. Butanoyl-CoA:oxygen 2-oxidoreductase (MNXR54960_i), EC 1.3.3.6, 1.3.8.1, 1.3.8.7, 1.3.99.-, 1.3.99.2, 1.3.99.3
   H(+) + crotonoyl-CoA(4-) + FADH2 ⇌ H(+) + butanoyl-CoA + FAD  (intracellular)
   Genes: LOC100258517 or LOC100255430 or LOC100257352 or LOC100257386 or LOC100257524

18. butanoyl-CoA:acetyl-CoA C-butanoyltransferase (MNXR343_i), EC 2.3.1.155, 2.3.1.16, 2.3.1.9
   CoA + 3-oxohexanoyl-CoA ⇌ acetyl-CoA(4-) + butanoyl-CoA  (intracellular)
   Genes: LOC100240809 or LOC100855181 or LOC100247651

19. Hexanoyl-CoA:acetyl-CoA C-acyltransferase (MNXR344_i), EC 2.3.1.155, 2.3.1.16, 2.3.1.9
   CoA + 3-oxooctanoyl-CoA ⇌ acetyl-CoA(4-) + hexanoyl-CoA  (intracellular)
   Genes: LOC100247651

20. Octanoyl-CoA:acetyl-CoA C-acyltransferase (MNXR345_i), EC 2.3.1.155, 2.3.1.16, 2.3.1.9
   CoA + 3-oxodecanoyl-CoA ⇌ acetyl-CoA(4-) + octanoyl-CoA(4-)  (intracellular)
   Genes: LOC100247651

21. Decanoyl-CoA:acetyl-CoA C-acyltransferase (MNXR346_i), EC 2.3.1.155, 2.3.1.16, 2.3.1.9
   CoA + 3-oxolauroyl-CoA ⇌ acetyl-CoA(4-) + decanoyl-CoA  (intracellular)
   Genes: LOC100247651

22. Lauroyl-CoA:acetyl-CoA C-acyltransferase (MNXR347_i), EC 2.3.1.155, 2.3.1.16, 2.3.1.9
   CoA + 3-oxotetradecanoyl-CoA ⇌ acetyl-CoA(4-) + lauroyl-CoA(4-)  (intracellular)
   Genes: LOC100247651

23. myristoyl-CoA:acetylCoA C-myristoyltransferase (MNXR348_i), EC 2.3.1.155, 2.3.1.16, 2.3.1.9
   CoA + 3-oxopalmitoyl-CoA(4-) ⇌ acetyl-CoA(4-) + myristoyl-CoA(4-)  (intracellular)
   Genes: LOC100247651

24. Acetyl-CoA:acetyl-CoA C-acetyltransferase (MNXR341_i), EC 2.3.1.16, 2.3.1.9
   CoA + acetoacetyl-CoA(4-) ⇌ 2 acetyl-CoA(4-)  (intracellular)
   Genes: LOC100240809 or LOC100855181

25. Tetradecanoyl-CoA:(acceptor) 2,3-oxidoreductase (MNXR54965_i), EC 1.3.3.6, 1.3.8.7, 1.3.8.8, 1.3.8.9, 1.3.99.-, 1.3.99.13, 1.3.99.3
   H(+) + myristoyl-CoA(4-) + FAD ⇌ H(+) + FADH2 + trans-tetradec-2-enoyl-CoA  (intracellular)
   Genes: LOC100258517 or LOC100255430 or LOC100257352 or LOC100257386 or LOC100257524 or LOC100257075

26. Lauroyl-CoA:(acceptor) 2,3-oxidoreductase (MNXR54964_i), EC 1.3.3.6, 1.3.8.7, 1.3.8.8, 1.3.99.-, 1.3.99.13, 1.3.99.3
   H(+) + lauroyl-CoA(4-) + FAD ⇌ H(+) + FADH2 + trans-dodec-2-enoyl-CoA(4-)  (intracellular)
   Genes: LOC100258517 or LOC100255430 or LOC100257352 or LOC100257386 or LOC100257524 or LOC100257075

27. Decanoyl-CoA:(acceptor) 2,3-oxidoreductase (MNXR54963_i), EC 1.3.3.6, 1.3.8.7, 1.3.8.8, 1.3.99.-, 1.3.99.13, 1.3.99.3
   H(+) + FADH2 + trans-dec-2-enoyl-CoA ⇌ H(+) + decanoyl-CoA + FAD  (intracellular)
   Genes: LOC100258517 or LOC100255430 or LOC100257352 or LOC100257386 or LOC100257524 or LOC100257075

28. Octanoyl-CoA:oxygen 2-oxidoreductase (MNXR54962_i), EC 1.3.3.6, 1.3.8.7, 1.3.8.8, 1.3.99.-, 1.3.99.13, 1.3.99.3
   H(+) + octanoyl-CoA(4-) + FAD ⇌ H(+) + FADH2 + trans-oct-2-enoyl-CoA  (intracellular)
   Genes: LOC100258517 or LOC100255430 or LOC100257352 or LOC100257386 or LOC100257524 or LOC100257075

29. Hexanoyl-CoA:(acceptor) 2,3-oxidoreductase (MNXR54961_i), EC 1.3.3.6, 1.3.8.1, 1.3.8.7, 1.3.8.8, 1.3.99.-, 1.3.99.13, 1.3.99.2, 1.3.99.3
   H(+) + FADH2 + trans-hex-2-enoyl-CoA ⇌ H(+) + hexanoyl-CoA + FAD  (intracellular)
   Genes: LOC100258517 or LOC100255430 or LOC100257352 or LOC100257386 or LOC100257524 or LOC100257075

30. Palmitoyl-CoA:oxygen 2-oxidoreductase (MNXR54966_i), EC 1.3.3.6, 1.3.8.7, 1.3.8.8, 1.3.8.9, 1.3.99.-, 1.3.99.13, 1.3.99.3
   H(+) + palmitoyl-CoA + FAD ⇌ H(+) + FADH2 + (E)-hexadec-2-enoyl-CoA  (intracellular)
   Genes: LOC100258517 or LOC100255430 or LOC100257352 or LOC100257386 or LOC100257524 or LOC100257075

31. Palmitate:CoA ligase (AMP-forming) (MNXR2003_i), EC 6.2.1.12, 6.2.1.3
   diphosphate(3-) + AMP + palmitoyl-CoA ⇌ palmitate + CoA + ATP  (intracellular)
   Genes: LOC100244213 or LOC100247941 or LOC100248587 or LOC100252885 or LOC100257137 or LOC100265062 or LOC100265978 or LOC100241128 or LOC100249424

Genes: LOC100244762, LOC100245687, LOC100246999, LOC100258517, LOC100255430, LOC100257352, LOC100257386, LOC100257524, LOC100240809, LOC100855181, LOC100247651, LOC100257075, ADH1, ADH2, ADH3, LOC100245520, LOC100254635, LOC100255814, LOC100256495, LOC100258412, LOC100259248, LOC100264420, LOC100247106, LOC100248915, LOC100252622, LOC100253650, LOC100259296, LOC100261802, LOC100262043, LOC100266331, LOC100267386, LOC100244213, LOC100247941, LOC100248587, LOC100252885, LOC100257137, LOC100265062, LOC100265978, LOC100241128, LOC100249424